POLR3C: predicted functional interactions
Reactome functional interaction network. Organism: Homo sapiens.

- POLR3C has a predicted functional interaction (classifier score) with POLR1A (0.89).